MapMan bin: Cell cycle organisation > organellar DNA replication > DNA primase and helicase (TWINKLE)
Species: Cenchrus purpureus
Database: MapMan bin assignment (PLAZA 5.0)
Identifier: 13.5.2
Parent bin: Cell cycle organisation > organellar DNA replication

Genes assigned to this bin (2):
- GWHGAORA057324
- GWHGAORA029135
